Quinolate metabolism in Mizuhopecten yessoensis

Class: Secondary metabolite metabolism. Proteins placed by automatic annotation (unreviewed entries).

Member: aminocarboxymuconate-semialdehyde decarboxylase (EC 4.1.1.45). Genes: KP79_PYT19801 (A0A210PRF3)
  (2Z,4Z)-2-amino-3-carboxymuconate 6-semialdehyde + H(+) = 2-aminomuconate 6-semialdehyde + CO2 [RHEA:16557]
